Sulfur metabolism in Burkholderia thailandensis (strain E264 / ATCC 700388 / DSM 13276 / CIP 106301)
Subsystem of Path2Models BMID000000141841, a genome-scale metabolic model of Burkholderia thailandensis (strain E264 / ATCC 700388 / DSM 13276 / CIP 106301). It holds 14 reactions and 33 genes.
The model assigns no subsystems; reactions are grouped by the KEGG pathway of their KEGG reaction, so a group may be only a fragment of its pathway. Arrows are two-way because the pipeline did not curate directions.

reaction | equation | compartment | EC | gene rule | PMID
O3-acetyl-L-serine:hydrogen-sulfide 2-amino-2-carboxyethyltransferase | acetate + L-cysteine zwitterion ⇌ O-acetyl-L-serine zwitterion + hydrogen sulfide | intracellular | 2.5.1.47, 2.5.1.49, 2.5.1.65, 4.2.99.8 | cysM or BTH_RS22285 or MetaCyc_GJMY_5537_MONOMER or MetaCyc_GJMY_1971_MONOMER or MetaCyc_GJMY_1646_MONOMER | -
acetyl-CoA:L-serine O-acetyltransferase | CoA + O-acetyl-L-serine zwitterion ⇌ acetyl-CoA(4-) + L-serine | intracellular | 2.3.1.30 | cysE or epsC or MetaCyc_GJMY_3385_MONOMER or MetaCyc_GJMY_1937_MONOMER | -
O4-succinyl-L-homoserine:hydrogen sulfide S-(3-amino-3-carboxypropyl)transferase | O-succinyl-L-homoserinate(1-) + hydrogen sulfide ⇌ homocysteine zwitterion + succinate(2-) | intracellular | 2.5.1.-, 2.5.1.48, 4.2.99.9 | BTH_RS03580 or BTH_RS07595 or MetaCyc_GJMY_4031_MONOMER | -
Taurine, 2-oxoglutarate:O2 oxidoreductase (sulfite-forming) | CO(2) + ammonioacetaldehyde + succinate(2-) + HSO(3)(-) ⇌ 2-oxoglutarate + taurine + dioxygen | intracellular | 1.14.11.17 | BTH_RS22225 or tauD or BTH_RS06360 or MetaCyc_GJMY_4142_MONOMER | -
alkanesulfonate, reduced-FMN:oxygen oxidoreductase | 2 H(+) + H2O + aldehyde + flavin mononucleotide + HSO(3)(-) ⇌ FMNH2 + dioxygen + an alkanesulfonate | intracellular | 1.14.14.5 | MetaCyc_GJMY_2503_MONOMER | -
hydrogen-sulfide:NADP+ oxidoreductase | 3 H2O + 3 NADP(+) + hydrogen sulfide ⇌ 3 H(+) + 3 NADPH + HSO(3)(-) | intracellular | 1.8.1.2, 1.8.2.2 | BTH_RS16350 or BTH_RS04660 or BTH_RS06005 or MetaCyc_GJMY_814_MONOMER or MetaCyc_GJMY_4243_MONOMER | -
adenosine 3',5'-bisphosphate,sulfite:oxidized-thioredoxin oxidoreductase (3'-phosphoadenosine-5'-phosphosulfate -forming) | H(+) + thioredoxin disulfide + adenosine 3',5'-bisphosphate + HSO(3)(-) ⇌ thioredoxin + 3'-phosphoadenosine-5'-phosphosulfate | intracellular | 1.8.4.8 | BTH_RS16360 or MetaCyc_GJMY_814_MONOMER or MetaCyc_GJMY_816_MONOMER | -
ATP:adenylylsulfate 3'-phosphotransferase | H(+) + 3'-phosphoadenosine-5'-phosphosulfate + ADP ⇌ adenosine 5'-phosphosulfate + ATP | intracellular | 2.7.1.25 | cysC or cysC or cysC or MetaCyc_GJMY_3794_MONOMER or MetaCyc_GJMY_1953_MONOMER or MetaCyc_GJMY_1816_MONOMER | -
ATP:sulfate adenylyltransferase | H(+) + ATP + sulfate ⇌ diphosphate(3-) + adenosine 5'-phosphosulfate | intracellular | 2.7.7.4 | cysD or BTH_RS16370 or cysD or MetaCyc_GJMY_818_MONOMER or MetaCyc_GJMY_817_MONOMER or MetaCyc_GJMY_1969_MONOMER | -
3'-Phospho-5'-adenylyl sulfate 3'-phosphohydrolase | H2O + 3'-phosphoadenosine-5'-phosphosulfate ⇌ adenosine 5'-phosphosulfate + phosphate | intracellular | 3.1.3.7 | cysC or cysC or cysC | -
ADP:sulfate adenylyltransferase | H(+) + sulfate + ADP ⇌ adenosine 5'-phosphosulfate + phosphate | intracellular | 2.7.7.5 | cysD or BTH_RS16370 or cysD | -
Adenylylsulfate sulfohydrolase | H2O + adenosine 5'-phosphosulfate ⇌ 2 H(+) + AMP + sulfate | intracellular | 3.6.2.1 | cysD or BTH_RS16370 or cysD | -
Hydrogen-sulfide:ferredoxin oxidoreductase | 8 H(+) + 3 reduced ferredoxin + HSO(3)(-) ⇌ 3 oxidized ferredoxin + 3 H2O + hydrogen sulfide | intracellular | 1.8.7.1 | BTH_RS16350 or BTH_RS04660 or BTH_RS06005 or MetaCyc_GJMY_814_MONOMER | -
hydrogen-sulfide:acceptor oxidoreductase | 3 H2O + hydrogen sulfide + an oxidized electron acceptor ⇌ 6 H(+) + AH2 + HSO(3)(-) | intracellular | 1.8.99.1 | BTH_RS16350 or BTH_RS04660 or BTH_RS06005 or MetaCyc_GJMY_814_MONOMER | -